One subsystem of Gut microbiome atlas model msp_0471, a genome-scale metabolic model of unclassified Clostridiales 6 (metagenomic species pangenome msp_0471): 12 reactions.
The model file names no subsystems; reactions are grouped by the subsystem or pathway that their identifiers have in BiGG, VMH, KEGG or MetaCyc, so a group may be only a fragment of its pathway.

- ATP + D-Ribose => ADP + ribose-5-phosphate in the cytosol. ATP:D-ribose 5-phosphotransferase (EC 2.7.1.15), no gene assigned.
- ATP + ribose-5-phosphate => AMP + PRPP in the cytosol. ATP:D-ribose-5-phosphate pyrophosphotransferase (EC 2.7.6.1), no gene assigned.
- ribose-5-phosphate <=> D-Ribulose5-phosphate in the cytosol. D-Ribose-5-phosphate ketol-isomerase (EC 5.3.1.6), no gene assigned.
- D-Ribulose5-phosphate <=> D-Xylulose5-phosphate in the cytosol. D-Ribulose-5-phosphate 3-epimerase (EC 5.1.3.1), no gene assigned.
- Ribose 1-phosphate <=> ribose-5-phosphate in the cytosol. D-Ribose 1,5-phosphomutase (EC 5.4.2.2, 5.4.2.7), no gene assigned.
- deoxyribose-5-phosphate <=> Acetaldehyde + Glyceraldehyde3-phosphate in the cytosol. 2-Deoxy-D-ribose-5-phosphate acetaldehyde-lyase (EC 4.1.2.4), no gene assigned.
- Glyceraldehyde3-phosphate + Sedoheptulose7-phosphate => ribose-5-phosphate + D-Xylulose5-phosphate in the cytosol. Sedoheptulose-7-phosphate:D-glyceraldehyde-3-phosphate (EC 2.2.1.1), no gene assigned.
- Glyceraldehyde3-phosphate + Sedoheptulose7-phosphate <=> D-fructose-6-phosphate + D-Erythrose4-phosphate in the cytosol. Sedoheptulose-7-phosphate:D-glyceraldehyde-3-phosphate (EC 2.2.1.2), no gene assigned.
- NAD + beta-D-Glucose <=> NADH + H+ + Gluconolactone in the cytosol. beta-D-Glucose:NAD+ 1-oxoreductase (EC 1.1.1.47), no gene assigned.
- NADP + beta-D-Glucose <=> NADPH + H+ + Gluconolactone in the cytosol. beta-D-Glucose:NADP+ 1-oxoreductase (EC 1.1.1.47), no gene assigned.
- ATP + GLCN => ADP + 6-Phospho-D-gluconate in the cytosol. ATP:D-Gluconate 6-phosphotransferase (EC 2.7.1.12), no gene assigned.
- H2O + 6-phospho-D-glucono-1-5-lactone => H+ + 6-Phospho-D-gluconate in the cytosol. 6-Phospho-D-glucono-1,5-lactone lactonohydrolase (EC 3.1.1.31), no gene assigned.

Subsystem: Pentose phosphate pathway